# Chromatin organisation > histone chaperone activities > histone chaperone (NAP)

Organism: Saccharum spontaneum
Source: MapMan bin assignment (PLAZA 5.0)

Genes assigned to this bin (7):
Sspon.07G0003200-1A, Sspon.07G0003200-1P, Sspon.07G0003200-2B, Sspon.07G0003200-3D, Sspon.08G0014990-1A, Sspon.08G0014990-2B, Sspon.08G0014990-3D

Identifier: 12.2.6
Parent bin: Chromatin organisation > histone chaperone activities
